A KEGG organism pathway
Organism: Lentibacter algarum (Prokaryotes > Bacteria > Alphaproteobacteria > Lentibacter)
The steps and any description are KEGG's general ones. This genome's genes are matched to them by orthology.

## Reaction sequence 1 (genes listed for only part of it)
Step 1: D-Glyceraldehyde 3-phosphate + Pyruvate <=> 1-Deoxy-D-xylulose 5-phosphate. Pyruvate + D-Glyceraldehyde 3-phosphate <=> 1-Deoxy-D-xylulose 5-phosphate + CO2 (R05636, EC 2.2.1.7). Catalysed by 1-deoxy-D-xylulose-5-phosphate synthase: dxs (LentiSH36_02917).
Step 2: 1-Deoxy-D-xylulose 5-phosphate => 2-C-Methyl-D-erythritol 4-phosphate. 2-C-Methyl-D-erythritol 4-phosphate + NADP+ <=> 1-Deoxy-D-xylulose 5-phosphate + NADPH + H+ (R05688, EC 1.1.1.267). Catalysed by 1-deoxy-D-xylulose-5-phosphate reductoisomerase: dxr (LentiSH36_01342).
Step 3: 2-C-Methyl-D-erythritol 4-phosphate => 4-(Cytidine 5'-diphospho)-2-C-methyl-D-erythritol. 2-C-Methyl-D-erythritol 4-phosphate + CTP <=> 4-(Cytidine 5'-diphospho)-2-C-methyl-D-erythritol + Diphosphate (R05633, EC 2.7.7.60). Catalysed by 2-C-methyl-D-erythritol 4-phosphate cytidylyltransferase / 2-C-methyl-D-erythritol 2,4-cyclodiphosphate synthase: ispDF (LentiSH36_01197).
Step 4: 4-(Cytidine 5'-diphospho)-2-C-methyl-D-erythritol => 2-Phospho-4-(cytidine 5'-diphospho)-2-C-methyl-D-erythritol. 4-(Cytidine 5'-diphospho)-2-C-methyl-D-erythritol + ATP <=> 2-Phospho-4-(cytidine 5'-diphospho)-2-C-methyl-D-erythritol + ADP (R05634, EC 2.7.1.148). Catalysed by 4-diphosphocytidyl-2-C-methyl-D-erythritol kinase: LentiSH36_00459.
Step 5: 2-Phospho-4-(cytidine 5'-diphospho)-2-C-methyl-D-erythritol => 2-C-Methyl-D-erythritol 2,4-cyclodiphosphate. 2-Phospho-4-(cytidine 5'-diphospho)-2-C-methyl-D-erythritol <=> 2-C-Methyl-D-erythritol 2,4-cyclodiphosphate + CMP (R05637, EC 4.6.1.12). Catalysed by 2-C-methyl-D-erythritol 4-phosphate cytidylyltransferase / 2-C-methyl-D-erythritol 2,4-cyclodiphosphate synthase: ispDF.
Step 6: 2-C-Methyl-D-erythritol 2,4-cyclodiphosphate => 1-Hydroxy-2-methyl-2-butenyl 4-diphosphate. 2-C-Methyl-D-erythritol 2,4-cyclodiphosphate + 2 Reduced ferredoxin <=> 1-Hydroxy-2-methyl-2-butenyl 4-diphosphate + H2O + 2 Oxidized ferredoxin (R08689, EC 1.17.7.1). Catalysed by (E)-4-hydroxy-3-methylbut-2-enyl-diphosphate synthase: ispG (LentiSH36_01570). Alternatively: 1-Hydroxy-2-methyl-2-butenyl 4-diphosphate + H2O + Oxidized flavodoxin <=> 2-C-Methyl-D-erythritol 2,4-cyclodiphosphate + Reduced flavodoxin (R10859, EC 1.17.7.3). Catalysed by (E)-4-hydroxy-3-methylbut-2-enyl-diphosphate synthase: ispG.
Step 7: 1-Hydroxy-2-methyl-2-butenyl 4-diphosphate => Isopentenyl diphosphate. 1-Hydroxy-2-methyl-2-butenyl 4-diphosphate + 2 Reduced ferredoxin + 2 H+ <=> Isopentenyl diphosphate + 2 Oxidized ferredoxin + H2O (R05884, EC 1.17.7.4). Catalysed by 4-hydroxy-3-methylbut-2-en-1-yl diphosphate reductase: ispH (LentiSH36_02240).
Step 8: Isopentenyl diphosphate <=> Dimethylallyl diphosphate. Reaction R01123. No gene is listed for this step.

## Reaction sequence 2 (genes listed for only part of it)
Step 1: Dimethylallyl diphosphate + Isopentenyl diphosphate => Geranyl diphosphate. Dimethylallyl diphosphate + Isopentenyl diphosphate <=> Diphosphate + Geranyl diphosphate (R01658, EC 2.5.1.1). Catalysed by farnesyl diphosphate synthase: ispA (LentiSH36_02916).
Step 2: Geranyl diphosphate + Isopentenyl diphosphate => trans,trans-Farnesyl diphosphate. Geranyl diphosphate + Isopentenyl diphosphate <=> Diphosphate + trans,trans-Farnesyl diphosphate (R02003, EC 2.5.1.10). Catalysed by farnesyl diphosphate synthase: ispA.
Step 3: trans,trans-Farnesyl diphosphate + Isopentenyl diphosphate => Geranylgeranyl diphosphate. Reaction R02061. No gene is listed for this step.

## Further reactions
* Acetyl-CoA <=> Acetoacetyl-CoA. 2 Acetyl-CoA <=> CoA + Acetoacetyl-CoA (R00238, EC 2.3.1.16, 2.3.1.9). Catalysed by acetyl-CoA C-acetyltransferase: phaA (LentiSH36_01914), fadA1 (LentiSH36_02056), LentiSH36_02929, LentiSH36_00091, fadA2 (LentiSH36_00206).
* (S)-3-Hydroxy-3-methylglutaryl-CoA <=> (R)-Mevalonate. (R)-Mevalonate + CoA + 2 NAD+ <=> (S)-3-Hydroxy-3-methylglutaryl-CoA + 2 NADH + 2 H+ (R02081, EC 1.1.1.88). Catalysed by hydroxymethylglutaryl-CoA reductase: mvaA (LentiSH36_02213).
* 1-Hydroxy-2-methyl-2-butenyl 4-diphosphate => Dimethylallyl diphosphate. Dimethylallyl diphosphate + 2 Oxidized ferredoxin + H2O <=> 1-Hydroxy-2-methyl-2-butenyl 4-diphosphate + 2 Reduced ferredoxin + 2 H+ (R08210, EC 1.17.7.4). Catalysed by 4-hydroxy-3-methylbut-2-en-1-yl diphosphate reductase: ispH.
* trans,trans-Farnesyl diphosphate => di-trans,poly-cis-Undecaprenyl diphosphate. trans,trans-Farnesyl diphosphate + 8 Isopentenyl diphosphate <=> di-trans,poly-cis-Undecaprenyl diphosphate + 8 Diphosphate (R06447, EC 2.5.1.31). Catalysed by undecaprenyl diphosphate synthase: uppS (LentiSH36_01344).
* trans,trans-Farnesyl diphosphate => all-trans-Octaprenyl diphosphate. trans,trans-Farnesyl diphosphate + 5 Isopentenyl diphosphate <=> all-trans-Octaprenyl diphosphate + 5 Diphosphate (R09248, EC 2.5.1.90). Catalysed by octaprenyl-diphosphate synthase: ispB (LentiSH36_01919).

This pathway is Terpenoid backbone biosynthesis - Lentibacter algarum.
KEGG pathway lalg00900
Class: Metabolism > Metabolism of terpenoids and polyketides

Terpenoids, also known as isoprenoids, are a large class of natural products consisting of isoprene (C5) units. There are two biosynthetic pathways, the mevalonate pathway and the non-mevalonate pathway or the MEP/DOXP pathway, for the terpenoid building blocks: isopentenyl diphosphate (IPP) and dimethylallyl diphosphate (DMAPP). The action of prenyltransferases then generates higher-order building blocks: geranyl diphosphate (GPP), farsenyl diphosphate (FPP), and geranylgeranyl diphosphate (GGPP), which are the precursors of monoterpenoids (C10), sesquiterpenoids (C15), and diterpenoids (C20), respectively. Condensation of these building blocks gives rise to the precursors of sterols (C30) and carotenoids (C40). The MEP/DOXP pathway is absent in higher animals and fungi, but in green plants the MEP/DOXP and mevalonate pathways co-exist in separate cellular compartments. The MEP/DOXP pathway, operating in the plastids, is responsible for the formation of essential oil monoterpenes and linalyl acetate, some sesquiterpenes, diterpenes, and carotenoids and phytol. The mevalonate pathway, operating in the cytosol, gives rise to triterpenes, sterols, and most sesquiterpenes.
